One subsystem of iCEL1273 (Mouse-GEM), a genome-scale metabolic model of Caenorhabditis elegans: 5 reactions and 3 genes.

1. dehydrodolichol diphosphate phosphatase
   H2O + Dehydrodolichol diphosphate, n=18 → H+ + Phosphate + Dehydrodolichol phosphate, n=18  (cytosol)
   Genes: unknown gene
   Note: GENE_LIST:
Equation: [c] : dedoldp + h2o = dedolp + h + pi

2. dehydrodolichol phosphate phosphatase
   H2O + Dehydrodolichol phosphate, n=18 → Phosphate + Dehydrodolichol, n=18  (cytosol)
   Genes: unknown gene
   Note: GENE_LIST:
Equation: [c] : dedolp + h2o = dedol + pi

3. Polyprenol reductase
   H+ + NADPH + Dehydrodolichol, n=18 → NADP+ + Dolichol  (cytosol)
   Genes: srdf-3 [B0024.13]
   Note: GENE_LIST: B0024.13
Equation: [c] : dedol + h + nadph = dolichol + nadp

4. Dolichol kinase
   CTP + Dolichol → H+ + CDP + Dolichol phosphate  (cytosol)
   Genes: dolk-1 [Y56A3A.36]
   Note: GENE_LIST: Y56A3A.36
Equation: [c] : ctp + dolichol = cdp + dolp + h

5. Dolichyl phosphate demand
   Dolichol phosphate →  (cytosol)
   Genes: NA
   Note: GENE_LIST:
Equation: dolp[c] =

Genes: srdf-3, dolk-1, NA

Subsystem: N-Glycan Biosynthesis